Organism: Venturia effusa. Proteins placed by automatic annotation (unreviewed entries).

Other members. Genes: FKW77_003413 (A0A517L722)

Pathway: ergosterol biosynthesis (steroid metabolism) in Venturia effusa.
